# beta-Alanine metabolism - Spirosoma endbachense
KEGG pathway senf00410
Organism: Spirosoma endbachense (Prokaryotes > Bacteria > Bacteroidota > Spirosoma)
The steps and any description are KEGG's general ones. This genome's genes are matched to them by orthology.
Class: Metabolism > Metabolism of other amino acids

[Pyrimidine degradation, uracil => beta-alanine, thymine => 3-aminoisobutanoate (module M00046, complete in this genome)]
(1) Uracil <=> 5,6-Dihydrouracil. 5,6-Dihydrouracil + NAD+ <=> Uracil + NADH + H+ (R00977, EC 1.3.1.1). Catalysed by dihydropyrimidine dehydrogenase (NAD+) subunit PreT: GJR95_03840; dihydropyrimidine dehydrogenase (NAD+) subunit PreA: preA (GJR95_03835).
(2) 5,6-Dihydrouracil <=> 3-Ureidopropionate. 5,6-Dihydrouracil + H2O <=> 3-Ureidopropionate (R02269, EC 3.5.2.2). Catalysed by dihydropyrimidinase: hydA (GJR95_03850).
(3) 3-Ureidopropionate <=> beta-Alanine. 3-Ureidopropionate + H2O <=> beta-Alanine + CO2 + Ammonia (R00905, EC 3.5.1.6). Catalysed by beta-ureidopropionase: GJR95_03845; beta-ureidopropionase / N-carbamoyl-L-amino-acid hydrolase: GJR95_34180.
(4) New starting compound: Thymine => (R)-5,6-Dihydrothymine. (R)-5,6-Dihydrothymine + NAD+ <=> Thymine + NADH + H+ (R11026, EC 1.3.1.1). Catalysed by dihydropyrimidine dehydrogenase (NAD+) subunit PreT: GJR95_03840; dihydropyrimidine dehydrogenase (NAD+) subunit PreA: preA.
(5) (R)-5,6-Dihydrothymine => (R)-3-Ureidoisobutyrate. (R)-5,6-Dihydrothymine + H2O <=> (R)-3-Ureidoisobutyrate (R03055, EC 3.5.2.2). Catalysed by dihydropyrimidinase: hydA.
(6) (R)-3-Ureidoisobutyrate => (R)-3-Amino-2-methylpropanoate. (R)-3-Ureidoisobutyrate + H2O <=> (R)-3-Amino-2-methylpropanoate + CO2 + Ammonia (R04666, EC 3.5.1.6). Catalysed by beta-ureidopropionase: GJR95_03845; beta-ureidopropionase / N-carbamoyl-L-amino-acid hydrolase: GJR95_34180.

[Further reactions]
- Propanoyl-CoA <=> Propenoyl-CoA. Electron-transferring flavoprotein + Propanoyl-CoA <=> Reduced electron-transferring flavoprotein + Propenoyl-CoA (R04432, EC 1.3.8.1). Catalysed by butyryl-CoA dehydrogenase: GJR95_21250.
- Propenoyl-CoA <=> 3-Hydroxypropionyl-CoA. 3-Hydroxypropionyl-CoA <=> Propenoyl-CoA + H2O (R03045, EC 4.2.1.17). Catalysed by 3-hydroxyacyl-CoA dehydrogenase / enoyl-CoA hydratase / 3-hydroxybutyryl-CoA epimerase: GJR95_04205.
- 3-Oxopropanoate => Acetyl-CoA. 3-Oxopropanoate + CoA + NAD+ <=> Acetyl-CoA + CO2 + NADH + H+ (R00705, EC 1.2.1.18, 1.2.1.27). Catalysed by malonate-semialdehyde dehydrogenase (acetylating) / methylmalonate-semialdehyde dehydrogenase: mmsA (GJR95_03870).
- 3-Oxopropanoate => Acetyl-CoA. 3-Oxopropanoate + CoA + NADP+ <=> Acetyl-CoA + CO2 + NADPH + H+ (R00706, EC 1.2.1.18). Catalysed by malonate-semialdehyde dehydrogenase (acetylating) / methylmalonate-semialdehyde dehydrogenase: mmsA.
- beta-Alanine <=> 3-Oxopropanoate. beta-Alanine + 2-Oxoglutarate <=> 3-Oxopropanoate + L-Glutamate (R00908, EC 2.6.1.55). Catalysed by taurine---2-oxoglutarate transaminase: GJR95_03865.
- beta-Alanine => Pantothenate. ATP + (R)-Pantoate + beta-Alanine <=> AMP + Diphosphate + Pantothenate (R02473, EC 6.3.2.1). Catalysed by pantoate--beta-alanine ligase: GJR95_33605.
- L-Aspartate => beta-Alanine. L-Aspartate <=> beta-Alanine + CO2 (R00489, EC 4.1.1.11). Catalysed by aspartate 1-decarboxylase: GJR95_21315.
- 3-Aminopropanal => beta-Alanine. 3-Aminopropanal + NAD+ + H2O <=> beta-Alanine + NADH + H+ (R00904, EC 1.2.1.3). Catalysed by aldehyde dehydrogenase (NAD+): GJR95_06730, GJR95_12265.
- 4-Aminobutyraldehyde => 4-Aminobutanoate. 4-Aminobutyraldehyde + NAD+ + H2O <=> 4-Aminobutanoate + NADH + H+ (R02549, EC 1.2.1.3). Catalysed by aldehyde dehydrogenase (NAD+): GJR95_06730, GJR95_12265.

[Modules complete in this genome]
- Pyrimidine degradation, uracil => beta-alanine, thymine => 3-aminoisobutanoate (M00046)
